# Phytohormone action > abscisic acid > perception and signalling > signal transducer (AIP2)

Organism: Panicum hallii
Source: MapMan bin assignment (PLAZA 5.0)

Genes assigned to this bin (1):
- Pahal.2G274700

Identifier: 11.1.2.2
Parent bin: Phytohormone action > abscisic acid > perception and signalling
